Organism: Glycine max
Source: PlantRegMap
Method: promoter motif matches that lie in conserved elements or pass the FunTFBS conservation filter

Targets with a functional binding site (FunTFBS) (82):
Glyma.01G131300, Glyma.01G131900, Glyma.01G213100, Glyma.02G212200, Glyma.02G250200, Glyma.03G036600, Glyma.03G037500, Glyma.03G104000, Glyma.03G163500, Glyma.03G255700, Glyma.04G033400, Glyma.04G033500, Glyma.04G038700, Glyma.04G092900, Glyma.04G103600, Glyma.04G116800, Glyma.04G183900, Glyma.04G212300, Glyma.04G236900, Glyma.05G134400, Glyma.05G192100, Glyma.05G195800, Glyma.06G058700, Glyma.06G094700, Glyma.06G127700,
Glyma.06G141100, Glyma.06G149600, Glyma.07G096300, Glyma.08G018900, Glyma.08G132600, Glyma.08G208100, Glyma.08G253000, Glyma.08G295600, Glyma.08G297500, Glyma.08G302500, Glyma.08G335900, Glyma.08G343500, Glyma.09G182300, Glyma.09G187500, Glyma.09G231400, Glyma.10G019700, Glyma.10G106600, Glyma.10G165600, Glyma.10G173500, Glyma.10G215200, Glyma.10G217100, Glyma.10G274300, Glyma.11G028800, Glyma.11G068300, Glyma.11G222600,
Glyma.11G245300, Glyma.12G004900, Glyma.12G005200, Glyma.12G101800, Glyma.12G174900, Glyma.12G204900, Glyma.14G066400, Glyma.14G077500, Glyma.16G042900, Glyma.16G058100, Glyma.16G165200, Glyma.17G043700, Glyma.17G117900, Glyma.18G011900, Glyma.18G019400, Glyma.18G035000, Glyma.18G054200, Glyma.18G071000, Glyma.18G081000, Glyma.18G117100, Glyma.18G127200, Glyma.18G127400, Glyma.18G172200, Glyma.18G275600, Glyma.19G038700,
Glyma.19G109100, Glyma.19G164900, Glyma.19G174600, Glyma.19G222000, Glyma.20G044200, Glyma.20G115600, Glyma.20G175000

Targets with a motif in a conserved element (559):
Glyma.08G132900, Glyma.12G004600, Glyma.18G183300, Glyma.03G003500, Glyma.02G215400, Glyma.06G320200, Glyma.16G144600, Glyma.05G100200, Glyma.14G101800, Glyma.18G257400, Glyma.11G237900, Glyma.19G143900, Glyma.04G146800, Glyma.09G113300, Glyma.10G084500, Glyma.13G047300, Glyma.14G049700, Glyma.10G257400, Glyma.13G275100, Glyma.15G080000, Glyma.11G052900, Glyma.19G207300, Glyma.18G184300, Glyma.20G075500, Glyma.12G010300,
Glyma.08G322900, Glyma.13G360100, Glyma.08G266100, Glyma.20G223000, Glyma.18G044900, Glyma.08G257700, Glyma.05G114400, Glyma.14G100500, Glyma.17G185300, Glyma.15G061400, Glyma.08G037400, Glyma.19G172200, Glyma.14G177400, Glyma.10G044500, Glyma.06G170000, Glyma.05G038700, Glyma.08G220400, Glyma.04G038200, Glyma.20G121700, Glyma.07G141600, Glyma.07G212500, Glyma.15G188400, Glyma.18G050200, Glyma.11G239300, Glyma.04G028100,
Glyma.15G009200, Glyma.13G230400, Glyma.08G019600, Glyma.20G051100, Glyma.03G209400, Glyma.15G179300, Glyma.01G023300, Glyma.16G024600, Glyma.05G051400, Glyma.13G029100, Glyma.12G056700, Glyma.14G171700, Glyma.12G025000, Glyma.17G246100, Glyma.19G076000, Glyma.10G205300, Glyma.10G218800, Glyma.19G221700, Glyma.17G133400, Glyma.09G133600, Glyma.14G091800, Glyma.05G205500, Glyma.15G006100, Glyma.11G102700, Glyma.13G133700,
Glyma.12G060900, Glyma.11G171400, Glyma.10G199200, Glyma.15G064000, Glyma.12G039800, Glyma.20G056100, Glyma.05G213100, Glyma.09G232700, Glyma.12G011300, Glyma.17G058300, Glyma.09G004600, Glyma.14G092700, Glyma.13G339500, Glyma.16G088400, Glyma.15G231000, Glyma.20G184000, Glyma.04G062900, Glyma.20G173000, Glyma.15G113700, Glyma.02G217100, Glyma.08G197700, Glyma.11G013000, Glyma.09G211400, Glyma.10G014500, Glyma.06G249300,
Glyma.15G203700, Glyma.19G179000, Glyma.20G062700, Glyma.03G022700, Glyma.15G068000, Glyma.16G014500, Glyma.07G217900, Glyma.06G228400, Glyma.09G205100, Glyma.17G113800, Glyma.14G128200, Glyma.12G078900, Glyma.18G003000, Glyma.04G222100, Glyma.01G004600, Glyma.18G113500, Glyma.19G248000, Glyma.05G212500, Glyma.18G268700, Glyma.20G216700, Glyma.13G365900, Glyma.15G134400, Glyma.19G024200, Glyma.18G000900, Glyma.17G159400,
Glyma.04G121400, Glyma.03G204300, Glyma.02G229300, Glyma.09G222500, Glyma.18G166800, Glyma.14G107400, Glyma.17G094200, Glyma.13G073800, Glyma.04G138800, Glyma.14G094100, Glyma.10G196100, Glyma.13G357700, Glyma.01G174700, Glyma.16G038000, Glyma.14G089400, Glyma.08G236600, Glyma.10G242900, Glyma.15G168200, Glyma.05G097100, Glyma.17G050200, Glyma.05G155800, Glyma.03G161800, Glyma.08G355700, Glyma.15G138500, Glyma.12G225800,
Glyma.05G212100, Glyma.05G107200, Glyma.13G175300, Glyma.U017300, Glyma.07G207400, Glyma.07G067700, Glyma.07G150300, Glyma.18G263900, Glyma.03G007200, Glyma.06G275300, Glyma.07G158000, Glyma.12G077800, Glyma.10G117500, Glyma.14G132700, Glyma.18G192400, Glyma.05G053900, Glyma.18G119300, Glyma.07G097600, Glyma.06G059400, Glyma.07G132100, Glyma.11G170200, Glyma.20G192500, Glyma.13G012100, Glyma.15G102600, Glyma.15G088100,
Glyma.06G165100, Glyma.02G086500, Glyma.10G210800, Glyma.18G260900, Glyma.14G214200, Glyma.13G021100, Glyma.04G222800, Glyma.03G224700, Glyma.17G258700, Glyma.13G254500, Glyma.16G097700, Glyma.05G186900, Glyma.20G179800, Glyma.09G080600, Glyma.03G202300, Glyma.18G237800, Glyma.05G176700, Glyma.11G238000, Glyma.02G201400, Glyma.09G061900, Glyma.01G011300, Glyma.05G081700, Glyma.13G275200, Glyma.19G201600, Glyma.02G103000,
Glyma.13G216200, Glyma.08G052400, Glyma.11G155600, Glyma.08G122600, Glyma.10G242700, Glyma.01G039500, Glyma.08G247300, Glyma.09G247400, Glyma.15G095800, Glyma.11G033600, Glyma.09G028400, Glyma.20G027900, Glyma.01G144400, Glyma.18G285700, Glyma.13G021800, Glyma.08G214600, Glyma.05G243200, Glyma.08G214500, Glyma.04G158600, Glyma.19G185600, Glyma.02G219300, Glyma.19G009300, Glyma.07G202100, Glyma.20G185100, Glyma.13G246400,
Glyma.13G367300, Glyma.11G126300, Glyma.18G282100, Glyma.03G131900, Glyma.08G153700, Glyma.02G062500, Glyma.02G022700, Glyma.19G093700, Glyma.05G187900, Glyma.10G164100, Glyma.03G084600, Glyma.07G060500, Glyma.01G140000, Glyma.19G130300, Glyma.06G209100, Glyma.06G040600, Glyma.18G300300, Glyma.06G095600, Glyma.01G193700, Glyma.01G219600, Glyma.14G010000, Glyma.13G022700, Glyma.15G110200, Glyma.15G089600, Glyma.13G250300,
Glyma.16G019400, Glyma.18G046800, Glyma.13G140900, Glyma.04G213000, Glyma.01G186700, Glyma.07G081600, Glyma.01G016300, Glyma.11G078000, Glyma.15G272600, Glyma.08G089100, Glyma.08G022900, Glyma.07G055900, Glyma.17G148600, Glyma.11G101600, Glyma.09G111800, Glyma.13G253500, Glyma.13G236700, Glyma.08G025600, Glyma.18G278100, Glyma.11G092000, Glyma.07G124700, Glyma.19G199500, Glyma.13G199300, Glyma.06G143400, Glyma.06G120300,
Glyma.13G024100, Glyma.04G007700, Glyma.08G124900, Glyma.16G144800, Glyma.15G083700, Glyma.12G160900, Glyma.12G177800, Glyma.17G040300, Glyma.06G039200, Glyma.08G205700, Glyma.18G218200, Glyma.17G061500, Glyma.16G154700, Glyma.02G254800, Glyma.12G027100, Glyma.04G048400, Glyma.11G048200, Glyma.02G137900, Glyma.02G004600, Glyma.04G080700, Glyma.12G025100, Glyma.01G158900, Glyma.08G333700, Glyma.05G051900, Glyma.01G017800,
Glyma.14G170300, Glyma.15G150300, Glyma.15G076600, Glyma.16G093300, Glyma.11G082500, Glyma.12G121500, Glyma.17G111800, Glyma.17G122600, Glyma.03G133900, Glyma.15G239900, Glyma.14G219700, Glyma.13G211500, Glyma.18G244600, Glyma.10G097700, Glyma.12G223600, Glyma.07G120200, Glyma.04G104200, Glyma.13G127000, Glyma.13G228800, Glyma.15G237600, Glyma.01G153000, Glyma.04G199800, Glyma.05G037800, Glyma.13G325900, Glyma.11G137500,
Glyma.15G083600, Glyma.02G231800, Glyma.17G244700, Glyma.03G124300, Glyma.20G028400, Glyma.02G077900, Glyma.11G051600, Glyma.17G092200, Glyma.15G060200, Glyma.16G101800, Glyma.02G304900, Glyma.07G230500, Glyma.07G021400, Glyma.10G021500, Glyma.07G185300, Glyma.06G142500, Glyma.09G231700, Glyma.02G009100, Glyma.11G170300, Glyma.18G036100, Glyma.16G041800, Glyma.05G006100, Glyma.18G256400, Glyma.08G271200, Glyma.13G228900,
Glyma.11G159800, Glyma.02G303800, Glyma.04G246600, Glyma.18G198700, Glyma.15G190500, Glyma.19G175400, Glyma.03G178200, Glyma.14G050100, Glyma.09G098000, Glyma.10G095800, Glyma.19G165300, Glyma.11G122200, Glyma.05G012700, Glyma.03G250400, Glyma.01G047400, Glyma.07G050600, Glyma.08G314700, Glyma.06G297700, Glyma.01G211500, Glyma.20G005800, Glyma.06G218600, Glyma.12G084600, Glyma.03G026800, Glyma.07G005200, Glyma.01G135600,
Glyma.08G040800, Glyma.10G197500, Glyma.10G266900, Glyma.19G093500, Glyma.02G152800, Glyma.06G284900, Glyma.13G107400, Glyma.08G099900, Glyma.10G053800, Glyma.12G219500, Glyma.04G028700, Glyma.16G140100, Glyma.08G075000, Glyma.09G264300, Glyma.19G127400, Glyma.02G239600, Glyma.11G056600, Glyma.03G085000, Glyma.14G058900, Glyma.17G085600, Glyma.14G063500, Glyma.10G260600, Glyma.09G056300, Glyma.05G030200, Glyma.01G065900,
Glyma.15G169100, Glyma.02G253000, Glyma.06G049600, Glyma.16G205200, Glyma.14G195900, Glyma.05G181000, Glyma.01G074800, Glyma.09G010100, Glyma.18G066500, Glyma.17G059100, Glyma.16G074200, Glyma.12G003900, Glyma.02G083500, Glyma.05G166800, Glyma.04G023600, Glyma.15G011100, Glyma.14G132200, Glyma.11G256100, Glyma.08G361400, Glyma.10G286000, Glyma.13G100700, Glyma.08G091800, Glyma.01G014200, Glyma.04G223600, Glyma.01G112100,
Glyma.02G154300, Glyma.15G074400, Glyma.08G051000, Glyma.04G205300, Glyma.13G223900, Glyma.06G204300, Glyma.02G270600, Glyma.17G247800, Glyma.05G109700, Glyma.13G200900, Glyma.13G120100, Glyma.16G186900, Glyma.06G000400, Glyma.14G146100, Glyma.04G116500, Glyma.11G188600, Glyma.09G094100, Glyma.15G163200, Glyma.06G030000, Glyma.09G005600, Glyma.18G061100, Glyma.09G056900, Glyma.07G023300, Glyma.20G090000, Glyma.19G199600,
Glyma.05G136900, Glyma.05G000700, Glyma.02G206600, Glyma.13G126500, Glyma.01G041400, Glyma.17G150400, Glyma.13G272500, Glyma.19G192800, Glyma.12G133900, Glyma.16G066200, Glyma.06G143300, Glyma.05G210900, Glyma.13G330500, Glyma.20G039700, Glyma.02G107600, Glyma.16G054700, Glyma.09G074500, Glyma.06G206600, Glyma.04G235000, Glyma.02G152500, Glyma.12G011500, Glyma.15G169500, Glyma.18G115700, Glyma.12G043300, Glyma.05G081600,
Glyma.04G064600, Glyma.17G229300, Glyma.13G107900, Glyma.08G018500, Glyma.05G158900, Glyma.13G005500, Glyma.11G051300, Glyma.06G153200, Glyma.08G030500, Glyma.01G185500, Glyma.01G245200, Glyma.17G133700, Glyma.15G096700, Glyma.04G010200, Glyma.16G104500, Glyma.09G190600, Glyma.03G185800, Glyma.11G248000, Glyma.11G030200, Glyma.02G228800, Glyma.13G151200, Glyma.09G207900, Glyma.19G036500, Glyma.03G032300, Glyma.07G153100,
Glyma.17G167800, Glyma.02G133700, Glyma.15G113100, Glyma.15G015700, Glyma.10G085400, Glyma.02G264300, Glyma.11G055300, Glyma.05G219300, Glyma.06G160200, Glyma.13G088300, Glyma.17G085100, Glyma.03G192300, Glyma.20G141600, Glyma.06G220700, Glyma.06G116100, Glyma.03G261800, Glyma.13G093800, Glyma.07G222000, Glyma.12G203100, Glyma.03G135700, Glyma.05G168400, Glyma.07G136500, Glyma.15G144900, Glyma.07G122500, Glyma.11G089400,
Glyma.19G097300, Glyma.06G244300, Glyma.19G206800, Glyma.13G152900, Glyma.17G066600, Glyma.16G063700, Glyma.17G261500, Glyma.14G090700, Glyma.19G000700, Glyma.09G218300, Glyma.06G023600, Glyma.01G015200, Glyma.18G099500, Glyma.15G270000, Glyma.09G185200, Glyma.04G161400, Glyma.10G009800, Glyma.19G263600, Glyma.05G085400, Glyma.03G162900, Glyma.07G028300, Glyma.09G183700, Glyma.09G010400, Glyma.10G206600, Glyma.11G204200,
Glyma.04G254700, Glyma.10G195000, Glyma.12G241400, Glyma.07G079200, Glyma.01G222700, Glyma.05G227100, Glyma.07G119800, Glyma.11G171600, Glyma.11G132100

Regulon: Glyma.04G161400 targets
